Type V secretion system in Terasakiella SH-1

Genome GCF_004564135.1 (Alphaproteobacteria); 2 of 4 orthologous groups present.

- FhaC, Two-partner (type Vb) secretion system  protein, HlyB/FhaC/ShlB/HecB family (COG2831): E4K71_RS02525 (WP_135076105.1, 572 aa), E4K71_RS10810 (WP_135079441.1, 580 aa)
- EstA, Secreted esterase EstA, contains T5SS autotransporter beta-barrel domain (COG5571): E4K71_RS03940 (WP_135076888.1, 631 aa)
Not found in this genome: TamB (COG2911), Hia (COG5295)
